Pyrimidine metabolism - Pseudoxanthomonas winnipegensis
KEGG pathway pwi00240
Organism: Pseudoxanthomonas winnipegensis (Prokaryotes > Bacteria > other Gammaproteobacteria > Pseudoxanthomonas)
The steps and any description are KEGG's general ones. This genome's genes are matched to them by orthology.
Class: Metabolism > Nucleotide metabolism

Pyrimidine deoxyribonucleotide biosynthesis, UDP => dTTP (module M00938, complete in this genome)
(1) UDP => dUDP. dUDP + Thioredoxin disulfide + H2O <=> Thioredoxin + UDP (R02018, EC 1.17.4.1). Catalysed by ribonucleoside-diphosphate reductase alpha chain: MWN52_15980, MWN52_19015; ribonucleoside-diphosphate reductase beta chain: MWN52_19010.
(2) dUDP <=> dUTP. ATP + dUDP <=> ADP + dUTP (R02331, EC 2.7.4.6). Catalysed by nucleoside-diphosphate kinase: ndk (MWN52_09160).
(3) dUTP => dUMP. dUTP + H2O <=> dUMP + Diphosphate (R02100, EC 3.6.1.23). Catalysed by dUTP diphosphatase: dut (MWN52_17110).
(4) dUMP => dTMP. dUMP + 5,10-Methylenetetrahydrofolate <=> Dihydrofolate + dTMP (R02101, EC 2.1.1.45). Catalysed by thymidylate synthase: MWN52_06960.
(5) dTMP => dTDP. ATP + dTMP <=> ADP + dTDP (R02094, EC 2.7.4.9). Catalysed by dTMP kinase: tmk (MWN52_06470).
(6) dTDP <=> dTTP. ATP + dTDP <=> ADP + dTTP (R02093, EC 2.7.4.6). Catalysed by nucleoside-diphosphate kinase: ndk.

Pyrimidine ribonucleotide biosynthesis, UMP => UDP/UTP,CDP/CTP (module M00052, complete in this genome)
(1) UMP <=> UDP. ATP + UMP <=> ADP + UDP (R00158, EC 2.7.4.22). Catalysed by uridylate kinase: pyrH (MWN52_12080).
(2) UDP <=> UTP. ATP + UDP <=> ADP + UTP (R00156, EC 2.7.4.6). Catalysed by nucleoside-diphosphate kinase: ndk.
(3) UTP => CTP. ATP + UTP + Ammonia <=> ADP + Orthophosphate + CTP (R00571, EC 6.3.4.2). Catalysed by CTP synthase: MWN52_12050. Alternatively: ATP + UTP + L-Glutamine + H2O <=> ADP + Orthophosphate + CTP + L-Glutamate (R00573, EC 6.3.4.2). Catalysed by CTP synthase: MWN52_12050.
(4) CTP <=> CDP. ATP + CDP <=> ADP + CTP (R00570, EC 2.7.4.6). Catalysed by nucleoside-diphosphate kinase: ndk.

Deoxyribonucleotide biosynthesis, ADP/GDP/CDP/UDP => dATP/dGTP/dCTP/dUTP (module M00053, complete in this genome)
(1) ADP => dADP. dADP + Thioredoxin disulfide + H2O <=> Thioredoxin + ADP (R02017, EC 1.17.4.1). Catalysed by ribonucleoside-diphosphate reductase alpha chain: MWN52_15980, MWN52_19015; ribonucleoside-diphosphate reductase beta chain: MWN52_19010.
(2) dADP => dATP. ATP + dADP <=> ADP + dATP (R01137, EC 2.7.4.6). Catalysed by nucleoside-diphosphate kinase: ndk.
(3) New starting compound: GDP => dGDP. dGDP + Thioredoxin disulfide + H2O <=> GDP + Thioredoxin (R02019, EC 1.17.4.1). Catalysed by ribonucleoside-diphosphate reductase alpha chain: MWN52_15980, MWN52_19015; ribonucleoside-diphosphate reductase beta chain: MWN52_19010.
(4) dGDP => dGTP. ATP + dGDP <=> ADP + dGTP (R01857, EC 2.7.4.6). Catalysed by nucleoside-diphosphate kinase: ndk.
(5) New starting compound: CDP => dCDP. dCDP + Thioredoxin disulfide + H2O <=> Thioredoxin + CDP (R02024, EC 1.17.4.1). Catalysed by ribonucleoside-diphosphate reductase alpha chain: MWN52_15980, MWN52_19015; ribonucleoside-diphosphate reductase beta chain: MWN52_19010.
(6) dCDP <=> dCTP. ATP + dCDP <=> ADP + dCTP (R02326, EC 2.7.4.6). Catalysed by nucleoside-diphosphate kinase: ndk.
(7) New starting compound: UDP => dUDP. Reaction R02018 (MWN52_15980, MWN52_19015, MWN52_19010), as in step 1 of module M00938.
(8) dUDP <=> dUTP. Reaction R02331 (ndk), as in step 2 of module M00938.

De novo pyrimidine biosynthesis, glutamine (+ PRPP) => UMP (module M00051, partly present)
(1) L-Glutamine => Carbamoyl phosphate. 2 ATP + L-Glutamine + HCO3- + H2O <=> 2 ADP + Orthophosphate + L-Glutamate + Carbamoyl phosphate (R00575, EC 6.3.5.5). Catalysed by carbamoyl-phosphate synthase large subunit: carB (MWN52_10235); carbamoyl-phosphate synthase small subunit: carA (MWN52_10240).
(2) Carbamoyl phosphate => N-Carbamoyl-L-aspartate. Carbamoyl phosphate + L-Aspartate <=> Orthophosphate + N-Carbamoyl-L-aspartate (R01397, EC 2.1.3.2). Catalysed by aspartate carbamoyltransferase catalytic subunit: MWN52_07120.
(3) N-Carbamoyl-L-aspartate <=> (S)-Dihydroorotate. (S)-Dihydroorotate + H2O <=> N-Carbamoyl-L-aspartate (R01993, EC 3.5.2.3). Catalysed by dihydroorotase: pyrC (MWN52_09590), MWN52_10585.
(4) (S)-Dihydroorotate <=> Orotate. (S)-Dihydroorotate + Quinone <=> Orotate + Hydroquinone (R01868, EC 1.3.5.2). Catalysed by dihydroorotate dehydrogenase: MWN52_06680.
(5) Orotate + 5-Phospho-alpha-D-ribose 1-diphosphate <=> Orotidine 5'-phosphate. Orotidine 5'-phosphate + Diphosphate <=> Orotate + 5-Phospho-alpha-D-ribose 1-diphosphate (R01870, EC 2.4.2.10). Catalysed by orotate phosphoribosyltransferase: pyrE (MWN52_17095).
(6) Orotidine 5'-phosphate => UMP. Orotidine 5'-phosphate <=> UMP + CO2 (R00965, EC 4.1.1.23). Catalysed by orotidine-5'-phosphate decarboxylase: pyrF (MWN52_01760).

Further reactions
* 3-Oxopropanoate => 3-Hydroxypropanoate. 3-Hydroxypropanoate + NADP+ <=> 3-Oxopropanoate + NADPH + H+ (R09289, EC 1.1.1.-). Catalysed by 3-hydroxypropanoate dehydrogenase: MWN52_03835.
* Uracil => UMP. UMP + Diphosphate <=> Uracil + 5-Phospho-alpha-D-ribose 1-diphosphate (R00966, EC 2.4.2.9). Catalysed by uracil phosphoribosyltransferase: upp (MWN52_13065).
* UMP => Uridine. UMP + H2O <=> Uridine + Orthophosphate (R00963, EC 3.1.3.5). Catalysed by 5'-nucleotidase: MWN52_10515; 5'/3'-nucleotidase: surE (MWN52_12005).
* UMP => Uracil. UMP + H2O <=> Uracil + D-Ribose 5-phosphate (R12955, EC 3.2.2.10). Catalysed by pyrimidine/purine-5'-nucleotide nucleosidase: ppnN (MWN52_05955).
* dUMP => dUDP. ATP + dUMP <=> ADP + dUDP (R02098, EC 2.7.4.9). Catalysed by dTMP kinase: tmk.
* dUMP => Deoxyuridine. dUMP + H2O <=> Deoxyuridine + Orthophosphate (R02102, EC 3.1.3.5). Catalysed by 5'-nucleotidase: MWN52_10515; 5'/3'-nucleotidase: surE.
* Deoxyuridine => dUMP. ATP + Deoxyuridine <=> ADP + dUMP (R02099, EC 2.7.1.21). Catalysed by thymidine kinase: MWN52_01785.
* dTMP => Thymidine. dTMP + H2O <=> Thymidine + Orthophosphate (R01569, EC 3.1.3.5). Catalysed by 5'-nucleotidase: MWN52_10515; 5'/3'-nucleotidase: surE.
* Thymidine => dTMP. ATP + Thymidine <=> ADP + dTMP (R01567, EC 2.7.1.21). Catalysed by thymidine kinase: MWN52_01785.
* dTMP => Thymine. dTMP + H2O <=> Thymine + 2-Deoxy-D-ribose 1-phosphate (R12956, EC 3.2.2.10). Catalysed by pyrimidine/purine-5'-nucleotide nucleosidase: ppnN.
* dTTP => dTMP. dTTP + H2O <=> dTMP + Diphosphate (R11323, EC 3.6.1.9, 3.6.1.-). Catalysed by nucleoside triphosphate diphosphatase: mazG (MWN52_06890); nucleoside triphosphate pyrophosphatase: MWN52_12320.
* UTP => UMP. UTP + H2O <=> UMP + Diphosphate (R00662, EC 3.6.1.9, 3.6.1.-). Catalysed by nucleoside triphosphate diphosphatase: mazG; nucleoside triphosphate pyrophosphatase: MWN52_12320; UTP pyrophosphatase: MWN52_02090.
* CTP => CMP. CTP + H2O <=> CMP + Diphosphate (R00515, EC 3.6.1.9, 3.6.1.-). Catalysed by nucleoside triphosphate diphosphatase: mazG; nucleoside triphosphate pyrophosphatase: MWN52_12320.
* CMP => Cytosine. CMP + H2O <=> Cytosine + D-Ribose 5-phosphate (R00510, EC 3.2.2.10). Catalysed by pyrimidine/purine-5'-nucleotide nucleosidase: ppnN.
* Cytosine => Uracil. Cytosine + H2O <=> Uracil + Ammonia (R00974, EC 3.5.4.1). Catalysed by cytosine/creatinine deaminase: MWN52_03490.
* CMP => Cytidine. CMP + H2O <=> Cytidine + Orthophosphate (R00511, EC 3.1.3.5). Catalysed by 5'-nucleotidase: MWN52_10515; 5'/3'-nucleotidase: surE.
* CMP <=> CDP. ATP + CMP <=> ADP + CDP (R00512, EC 2.7.4.25). Catalysed by CMP/dCMP kinase: cmk (MWN52_09105).
* dCMP => Deoxycytidine. dCMP + H2O <=> Deoxycytidine + Orthophosphate (R01664, EC 3.1.3.5). Catalysed by 5'-nucleotidase: MWN52_10515; 5'/3'-nucleotidase: surE.
* dCMP <=> dCDP. ATP + dCMP <=> ADP + dCDP (R01665, EC 2.7.4.25). Catalysed by CMP/dCMP kinase: cmk.
* 2'-Deoxy-5-hydroxymethylcytidine-5'-diphosphate => 2'-Deoxy-5-hydroxymethylcytidine-5'-triphosphate. 2'-Deoxy-5-hydroxymethylcytidine-5'-diphosphate + ATP <=> 2'-Deoxy-5-hydroxymethylcytidine-5'-triphosphate + ADP (R00139, EC 2.7.4.6). Catalysed by nucleoside-diphosphate kinase: ndk.
* dCTP => dUTP. dCTP + H2O <=> dUTP + Ammonia (R02325, EC 3.5.4.13). Catalysed by dCTP deaminase: dcd (MWN52_07820).
* 5-Methylcytosine => Thymine. 5-Methylcytosine + H2O <=> Thymine + Ammonia (R01411, EC 3.5.4.1). Catalysed by cytosine/creatinine deaminase: MWN52_03490.
* 2',3'-Cyclic UMP => 3'-UMP. 2',3'-Cyclic UMP + H2O <=> 3'-UMP (R03538, EC 3.1.4.16). Catalysed by 2',3'-cyclic-nucleotide 2'-phosphodiesterase / 3'-nucleotidase: MWN52_01095.
* 3'-UMP => Uridine. 3'-UMP + H2O <=> Uridine + Orthophosphate (R01877, EC 3.1.3.6). Catalysed by 2',3'-cyclic-nucleotide 2'-phosphodiesterase / 3'-nucleotidase: MWN52_01095; 5'/3'-nucleotidase: surE.
* 2',3'-Cyclic CMP => 3'-CMP. 2',3'-Cyclic CMP + H2O <=> 3'-CMP (R03929, EC 3.1.4.16). Catalysed by 2',3'-cyclic-nucleotide 2'-phosphodiesterase / 3'-nucleotidase: MWN52_01095.
* 3'-CMP => Cytidine. 3'-CMP + H2O <=> Cytidine + Orthophosphate (R02370, EC 3.1.3.6). Catalysed by 2',3'-cyclic-nucleotide 2'-phosphodiesterase / 3'-nucleotidase: MWN52_01095; 5'/3'-nucleotidase: surE.

Modules complete in this genome
* Pyrimidine ribonucleotide biosynthesis, UMP => UDP/UTP,CDP/CTP (M00052)
* Deoxyribonucleotide biosynthesis, ADP/GDP/CDP/UDP => dATP/dGTP/dCTP/dUTP (M00053)
* Pyrimidine deoxyribonucleotide biosynthesis, UDP => dTTP (M00938)
